A KEGG organism pathway
Organism: Methanosarcina sp. WH1 (Prokaryotes > Archaea > Methanobacteriota > Methanosarcina)
Projected from a reference pathway through KEGG orthologs, so not all of it need apply to this organism.

[Reaction sequence 1 (genes listed for only part of it)]
(1) Tetrahydrofolate <=> 5,10-Methylenetetrahydrofolate. 5,10-Methylenetetrahydrofolate + Glycine + H2O <=> Tetrahydrofolate + L-Serine (R00945, EC 2.1.2.1). Catalysed by glycine hydroxymethyltransferase: MSWH1_0638.
(2) 5,10-Methylenetetrahydrofolate <=> 5,10-Methenyltetrahydrofolate. 5,10-Methylenetetrahydrofolate + NADP+ <=> 5,10-Methenyltetrahydrofolate + NADPH (R01220, EC 1.5.1.5). Catalysed by methylenetetrahydrofolate dehydrogenase (NADP+) / methenyltetrahydrofolate cyclohydrolase: MSWH1_0637.
(3) 5,10-Methenyltetrahydrofolate <=> 10-Formyltetrahydrofolate. 5,10-Methenyltetrahydrofolate + H2O <=> 10-Formyltetrahydrofolate + H+ (R01655, EC 3.5.4.9). Catalysed by methylenetetrahydrofolate dehydrogenase (NADP+) / methenyltetrahydrofolate cyclohydrolase: MSWH1_0637.
(4) 10-Formyltetrahydrofolate <=> Tetrahydrofolate. Reaction R00943. No gene is listed for this step.

[Further reactions]
- 5,10-Methylenetetrahydrofolate <=> Dihydrofolate. dUMP + 5,10-Methylenetetrahydrofolate <=> Dihydrofolate + dTMP (R02101, EC 2.1.1.45). Catalysed by thymidylate synthase: MSWH1_0092.
- 5,10-Methylenetetrahydrofolate => 5-Methyltetrahydrofolate. 5-Methyltetrahydrofolate + NAD+ <=> 5,10-Methylenetetrahydrofolate + NADH + H+ (R07168, EC 1.5.1.54). Catalysed by methylenetetrahydrofolate reductase (NADH): MSWH1_0634.
- 5,10-Methenyltetrahydrofolate => Tetrahydrofolate. 5'-Phosphoribosylglycinamide + 5,10-Methenyltetrahydrofolate + H2O <=> 5'-Phosphoribosyl-N-formylglycinamide + Tetrahydrofolate (R04326, EC 2.1.2.2). Catalysed by phosphoribosylglycinamide formyltransferase 1: MSWH1_0639.
- 10-Formyltetrahydrofolate <=> Tetrahydrofolate. 10-Formyltetrahydrofolate + 5'-Phosphoribosylglycinamide <=> Tetrahydrofolate + 5'-Phosphoribosyl-N-formylglycinamide (R04325, EC 2.1.2.2). Catalysed by phosphoribosylglycinamide formyltransferase 1: MSWH1_0639.
- 10-Formyltetrahydrofolate <=> Tetrahydrofolate. 10-Formyltetrahydrofolate + 1-(5'-Phosphoribosyl)-5-amino-4-imidazolecarboxamide <=> Tetrahydrofolate + 1-(5'-Phosphoribosyl)-5-formamido-4-imidazolecarboxamide (R04560, EC 2.1.2.3). Catalysed by phosphoribosylaminoimidazolecarboxamide formyltransferase / IMP cyclohydrolase: MSWH1_0374.

[Compounds on the reference map, across all species]
ATP; S-Adenosyl-L-methionine; S-Adenosyl-L-homocysteine; Glycine; L-Serine; L-Methionine; L-Cysteine; Tetrahydrofolate; Choline; 5,10-Methylenetetrahydrofolate; L-Homocysteine; Adenosine; Sarcosine; 10-Formyltetrahydrofolate; dTMP; dUMP; Dihydrofolate; 5-Methyltetrahydrofolate; 5,10-Methenyltetrahydrofolate; Folate; Betaine aldehyde; 5-Formiminotetrahydrofolate; Betaine; N,N-Dimethylglycine; L-Cystathionine; Folinic acid

The pathway described above: One carbon pool by folate - Methanosarcina sp. WH1
KEGG pathway mef00670
Class: Metabolism > Metabolism of cofactors and vitamins

[Related pathways]
- Glycine, serine and threonine metabolism; Cysteine and methionine metabolism; Folate biosynthesis
